Organism: Brassica napus
Source: MapMan bin assignment (PLAZA 5.0)

Somatic topoisomerase VI complex (4):
A10p32900, C09p73830, C05p43300, A05p28000

MapMan bin: Cell cycle organisation > DNA replication > endoreduplication
Identifier: 13.2.6
Parent bin: Cell cycle organisation > DNA replication
Child terms with annotated genes: Cell cycle organisation > DNA replication > endoreduplication > somatic DNA topoisomerase VI complex (4)
